Peptidoglycan biosynthesis - Cytobacillus kochii
KEGG pathway bko00550
Organism: Cytobacillus kochii (Prokaryotes > Bacteria > Bacilli > Cytobacillus)
Derived from the reference map by orthology, which does not show that the pathway is active here.
Class: Metabolism > Glycan biosynthesis and metabolism

[Reactions]
* UDP-N-acetyl-alpha-D-glucosamine => UDP-N-acetyl-3-(1-carboxyvinyl)-D-glucosamine. Phosphoenolpyruvate + UDP-N-acetyl-alpha-D-glucosamine <=> UDP-N-acetyl-3-(1-carboxyvinyl)-D-glucosamine + Orthophosphate (R00660, EC 2.5.1.7). Catalysed by UDP-N-acetylglucosamine 1-carboxyvinyltransferase: CKF48_12150, murA (CKF48_12375).
* UDP-N-acetyl-3-(1-carboxyvinyl)-D-glucosamine => UDP-N-acetylmuramate. UDP-N-acetylmuramate + NAD+ <=> UDP-N-acetyl-3-(1-carboxyvinyl)-D-glucosamine + NADH + H+ (R03191, EC 1.3.1.98). Catalysed by UDP-N-acetylmuramate dehydrogenase: CKF48_01065, CKF48_21455.
* UDP-N-acetylmuramate => UDP-N-acetylmuramoyl-L-alanine. ATP + UDP-N-acetylmuramate + L-Alanine <=> ADP + Orthophosphate + UDP-N-acetylmuramoyl-L-alanine (R03193, EC 6.3.2.8). Catalysed by UDP-N-acetylmuramate--alanine ligase: CKF48_15990.
* UDP-N-acetylmuramoyl-L-alanyl-gamma-D-glutamyl-L-lysine + D-Alanyl-D-alanine => UDPMurNAc(oyl-L-Ala-D-gamma-Glu-L-Lys-D-Ala-D-Ala). ATP + UDP-N-acetylmuramoyl-L-alanyl-gamma-D-glutamyl-L-lysine + D-Alanyl-D-alanine <=> ADP + Orthophosphate + UDPMurNAc(oyl-L-Ala-D-gamma-Glu-L-Lys-D-Ala-D-Ala) (R04573, EC 6.3.2.10). Catalysed by UDP-N-acetylmuramoyl-tripeptide--D-alanyl-D-alanine ligase: CKF48_07540, CKF48_07975.
* UDPMurNAc(oyl-L-Ala-D-gamma-Glu-L-Lys-D-Ala-D-Ala) + di-trans,poly-cis-Undecaprenyl phosphate => MurAc(oyl-L-Ala-D-gamma-Glu-L-Lys-D-Ala-D-Ala)-diphospho-undecaprenol. UDPMurNAc(oyl-L-Ala-D-gamma-Glu-L-Lys-D-Ala-D-Ala) + di-trans,poly-cis-Undecaprenyl phosphate <=> UMP + MurAc(oyl-L-Ala-D-gamma-Glu-L-Lys-D-Ala-D-Ala)-diphospho-undecaprenol (R05629, EC 2.7.8.13). Catalysed by phospho-N-acetylmuramoyl-pentapeptide-transferase: CKF48_01085.
* MurAc(oyl-L-Ala-D-gamma-Glu-L-Lys-D-Ala-D-Ala)-diphospho-undecaprenol => Undecaprenyl-diphospho-N-acetylmuramoyl-(N-acetylglucosamine)-L-alanyl-gamma-D-glutamyl-L-lysyl-D-alanyl-D-alanine. MurAc(oyl-L-Ala-D-gamma-Glu-L-Lys-D-Ala-D-Ala)-diphospho-undecaprenol + UDP-N-acetyl-alpha-D-glucosamine <=> Undecaprenyl-diphospho-N-acetylmuramoyl-(N-acetylglucosamine)-L-alanyl-gamma-D-glutamyl-L-lysyl-D-alanyl-D-alanine + UDP (R05662, EC 2.4.1.227). Catalysed by UDP-N-acetylglucosamine--N-acetylmuramyl-(pentapeptide) pyrophosphoryl-undecaprenol N-acetylglucosamine transferase: murG (CKF48_01070), CKF48_20800.
* UDP-N-acetylmuramoyl-L-alanyl-D-glutamate => UDP-N-acetylmuramoyl-L-alanyl-gamma-D-glutamyl-meso-2,6-diaminopimelate. ATP + UDP-N-acetylmuramoyl-L-alanyl-D-glutamate + meso-2,6-Diaminoheptanedioate <=> ADP + Orthophosphate + UDP-N-acetylmuramoyl-L-alanyl-gamma-D-glutamyl-meso-2,6-diaminopimelate (R02788, EC 6.3.2.13). Catalysed by UDP-N-acetylmuramoyl-L-alanyl-D-glutamate--2,6-diaminopimelate ligase: CKF48_01090, CKF48_01825.
* UDP-N-acetylmuramoyl-L-alanyl-gamma-D-glutamyl-meso-2,6-diaminopimelate + D-Alanyl-D-alanine => UDP-N-acetylmuramoyl-L-alanyl-D-glutamyl-6-carboxy-L-lysyl-D-alanyl-D-alanine. ATP + UDP-N-acetylmuramoyl-L-alanyl-gamma-D-glutamyl-meso-2,6-diaminopimelate + D-Alanyl-D-alanine <=> ADP + Orthophosphate + UDP-N-acetylmuramoyl-L-alanyl-D-glutamyl-6-carboxy-L-lysyl-D-alanyl-D-alanine (R04617, EC 6.3.2.10). Catalysed by UDP-N-acetylmuramoyl-tripeptide--D-alanyl-D-alanine ligase: CKF48_07540, CKF48_07975.
* UDP-N-acetylmuramoyl-L-alanyl-D-glutamyl-6-carboxy-L-lysyl-D-alanyl-D-alanine + di-trans,poly-cis-Undecaprenyl phosphate => Undecaprenyl-diphospho-N-acetylmuramoyl-L-alanyl-D-glutamyl-meso-2,6-diaminopimeloyl-D-alanyl-D-alanine. UDP-N-acetylmuramoyl-L-alanyl-D-glutamyl-6-carboxy-L-lysyl-D-alanyl-D-alanine + di-trans,poly-cis-Undecaprenyl phosphate <=> UMP + Undecaprenyl-diphospho-N-acetylmuramoyl-L-alanyl-D-glutamyl-meso-2,6-diaminopimeloyl-D-alanyl-D-alanine (R05630, EC 2.7.8.13). Catalysed by phospho-N-acetylmuramoyl-pentapeptide-transferase: CKF48_01085.
* Undecaprenyl-diphospho-N-acetylmuramoyl-L-alanyl-D-glutamyl-meso-2,6-diaminopimeloyl-D-alanyl-D-alanine => Undecaprenyl-diphospho-N-acetylmuramoyl-(N-acetylglucosamine)-L-alanyl-D-glutamyl-meso-2,6-diaminopimeloyl-D-alanyl-D-alanine. Undecaprenyl-diphospho-N-acetylmuramoyl-L-alanyl-D-glutamyl-meso-2,6-diaminopimeloyl-D-alanyl-D-alanine + UDP-N-acetyl-alpha-D-glucosamine <=> Undecaprenyl-diphospho-N-acetylmuramoyl-(N-acetylglucosamine)-L-alanyl-D-glutamyl-meso-2,6-diaminopimeloyl-D-alanyl-D-alanine + UDP (R05032, EC 2.4.1.227). Catalysed by UDP-N-acetylglucosamine--N-acetylmuramyl-(pentapeptide) pyrophosphoryl-undecaprenol N-acetylglucosamine transferase: murG, CKF48_20800.
* UDP-N-acetyl-3-(1-carboxyvinyl)-D-glucosamine => UDP-N-acetylmuramate. UDP-N-acetylmuramate + NADP+ <=> UDP-N-acetyl-3-(1-carboxyvinyl)-D-glucosamine + NADPH + H+ (R03192, EC 1.3.1.98). Catalysed by UDP-N-acetylmuramate dehydrogenase: CKF48_01065, CKF48_21455.
* D-Alanine <=> D-Alanyl-D-alanine. ATP + 2 D-Alanine <=> ADP + Orthophosphate + D-Alanyl-D-alanine (R01150, EC 6.3.2.4). Catalysed by D-alanine-D-alanine ligase: CKF48_07980.
* di-trans,poly-cis-Undecaprenol => di-trans,poly-cis-Undecaprenyl phosphate. ATP + di-trans,poly-cis-Undecaprenol <=> ADP + di-trans,poly-cis-Undecaprenyl phosphate (R05626, EC 2.7.1.66). Catalysed by undecaprenol kinase: CKF48_17660.
* trans,trans-Farnesyl diphosphate => di-trans,poly-cis-Undecaprenyl diphosphate. trans,trans-Farnesyl diphosphate + 8 Isopentenyl diphosphate <=> di-trans,poly-cis-Undecaprenyl diphosphate + 8 Diphosphate (R06447, EC 2.5.1.31). Catalysed by undecaprenyl diphosphate synthase: CKF48_00450.
* di-trans,poly-cis-Undecaprenyl diphosphate => di-trans,poly-cis-Undecaprenyl phosphate. di-trans,poly-cis-Undecaprenyl diphosphate + H2O <=> di-trans,poly-cis-Undecaprenyl phosphate + Orthophosphate (R05627, EC 3.6.1.27). Catalysed by undecaprenyl-diphosphatase: CKF48_19800; undecaprenyl-diphosphatase: CKF48_21075.

[Other genes on the map]
* CKF48_19115: penicillin-binding protein [K05366; EC 2.4.99.28, 3.4.16.4]
* CKF48_02830: penicillin-binding protein [K12555; EC 2.4.99.28, 3.4.16.4]
* CKF48_12045: monofunctional biosynthetic peptidoglycan transglycosylase [K21464; EC 2.4.99.28, 3.4.16.4]
* CKF48_01075: stage V sporulation protein E [K03588; EC 2.4.99.28]
* CKF48_01310: cell division protein FtsW [K03588; EC 2.4.99.28]
* CKF48_08065: rod shape-determining protein RodA [K05837; EC 2.4.99.28]
* CKF48_14500: rod shape-determining protein RodA [K05837; EC 2.4.99.28]
* CKF48_01100: penicillin-binding protein [K08724]
* CKF48_01095: stage V sporulation protein D [K08384]
* CKF48_17825: penicillin-binding protein [K21465]
* CKF48_20490: penicillin-binding protein [K21465]
* CKF48_10765: D-alanyl-D-alanine carboxypeptidase [K07258; EC 3.4.16.4]
* CKF48_18580: D-alanyl-D-alanine carboxypeptidase [K07258; EC 3.4.16.4]
* CKF48_18665: D-alanyl-D-alanine carboxypeptidase [K07258; EC 3.4.16.4]
* CKF48_21130: hypothetical protein [K07258; EC 3.4.16.4]
* dacB (CKF48_21300): D-alanyl-D-alanine carboxypeptidase/D-alanyl-D-alanine-endopeptidase [K07259; EC 3.4.16.4, 3.4.21.-]
* CKF48_16350: penicillin binding protein PBP4B [K21469; EC 3.4.16.4]
* CKF48_11380: hypothetical protein [K07260; EC 3.4.17.14]
* CKF48_19685: peptidase M15 [K07260; EC 3.4.17.14]
* CKF48_16125: peptidoglycan glycosyltransferase [K03693]
